A KEGG organism pathway
Organism: Protaetiibacter sp. SSC-01 (Prokaryotes > Bacteria > Actinomycetota > Protaetiibacter)
Genes are placed on KEGG's reference pathway by orthology. The organism may not use every step.
Only part of this genome's gene assignments is listed here.

[Reactions]
* D-Xylulose <=> D-Xylulose 5-phosphate. ATP + D-Xylulose <=> ADP + D-Xylulose 5-phosphate (R01639, EC 2.7.1.17). Catalysed by xylulokinase: xylB (H4J02_12030).
* D-Glucose 1-phosphate => UDP-glucose. UTP + D-Glucose 1-phosphate <=> Diphosphate + UDP-glucose (R00289, EC 2.7.7.9). Catalysed by UTP--glucose-1-phosphate uridylyltransferase: galU (H4J02_02865).
* L-Xylulose <=> L-Xylulose 1-phosphate. ATP + L-Xylulose <=> ADP + L-Xylulose 1-phosphate (R01902, EC 2.7.1.5). Catalysed by rhamnulokinase: H4J02_02995.
* L-Xylulose <=> L-Lyxose (R01906, EC 5.3.1.-). Catalysed by L-rhamnose isomerase / sugar isomerase: rhaI (H4J02_03035).
* D-Ribulose 5-phosphate <=> D-Xylulose 5-phosphate (R01529, EC 5.1.3.1). Catalysed by ribulose-phosphate 3-epimerase: rpe (H4J02_07425).
* L-Arabinose <=> L-Ribulose (R01761, EC 5.3.1.4). Catalysed by L-arabinose isomerase: araA (H4J02_10765).

The pathway described above: Pentose and glucuronate interconversions - Protaetiibacter sp. SSC-01
KEGG pathway proa00040
Class: Metabolism > Carbohydrate metabolism
